Tropane, piperidine and pyridine alkaloid biosynthesis in Caenorhabditis briggsae
Subsystem of Path2Models BMID000000141088, a genome-scale metabolic model of Caenorhabditis briggsae. It holds 2 reactions and 4 genes.
The model assigns no subsystems; reactions are grouped by the KEGG pathway of their KEGG reaction, so a group may be only a fragment of its pathway. Arrows are two-way because the pipeline did not curate directions.

1. L-Phenylalanine:2-oxoglutarate aminotransferase (MNXR32168_i), EC 2.6.1.1, 2.6.1.24, 2.6.1.42, 2.6.1.5, 2.6.1.57, 2.6.1.58, 2.6.1.60, 2.6.1.7, 2.6.1.9
   2-oxoglutarate + L-phenylalanine <-> keto-phenylpyruvate + L-glutamate  (intracellular)
   Genes: CBG07591 or CBG05011 or CBG16248 or CBG22238
   KEGG R00694

2. L-phenylalanine:pyruvate aminotransferase (MNXR8072_i), EC 2.6.1.58
   pyruvate + L-phenylalanine <-> keto-phenylpyruvate + L-alanine zwitterion  (intracellular)
   Genes: CBG05011 or CBG07591 or CBG16248 or CBG22238
   KEGG R00692